A KEGG organism pathway
Organism: Macrococcus sp. IME1552 (Prokaryotes > Bacteria > Bacilli > Macrococcus)
Projected from a reference pathway through KEGG orthologs, so not all of it need apply to this organism.

Reaction sequence 1:
1) Pyruvate + Thiamin diphosphate => 2-(alpha-Hydroxyethyl)thiamine diphosphate. Pyruvate + Thiamin diphosphate <=> 2-(alpha-Hydroxyethyl)thiamine diphosphate + CO2 (R00014, EC 1.2.4.1). Catalysed by pyruvate dehydrogenase E1 component subunit alpha: BHM04_05920; pyruvate dehydrogenase E1 component subunit beta: BHM04_05915.
2) 2-(alpha-Hydroxyethyl)thiamine diphosphate + Enzyme N6-(lipoyl)lysine <=> [Dihydrolipoyllysine-residue acetyltransferase] S-acetyldihydrolipoyllysine + Thiamin diphosphate (R03270, EC 1.2.4.1). Catalysed by pyruvate dehydrogenase E1 component subunit alpha: BHM04_05920; pyruvate dehydrogenase E1 component subunit beta: BHM04_05915.
3) [Dihydrolipoyllysine-residue acetyltransferase] S-acetyldihydrolipoyllysine => Acetyl-CoA + Enzyme N6-(dihydrolipoyl)lysine. Acetyl-CoA + Enzyme N6-(dihydrolipoyl)lysine <=> CoA + [Dihydrolipoyllysine-residue acetyltransferase] S-acetyldihydrolipoyllysine (R02569, EC 2.3.1.12). Catalysed by pyruvate dehydrogenase E2 component (dihydrolipoyllysine-residue acetyltransferase): BHM04_08480, BHM04_05910.
* Alternative to steps 1-3: Pyruvate => Acetyl-CoA. Pyruvate + CoA + NAD+ <=> Acetyl-CoA + CO2 + NADH + H+ (R00209, EC 1.2.1.104). Catalysed by pyruvate dehydrogenase E1 component subunit alpha: BHM04_05920; pyruvate dehydrogenase E1 component subunit beta: BHM04_05915; dihydrolipoyl dehydrogenase: BHM04_08495, BHM04_05905; pyruvate dehydrogenase E2 component (dihydrolipoyllysine-residue acetyltransferase): BHM04_08480, BHM04_05910.
4) Enzyme N6-(dihydrolipoyl)lysine <=> Enzyme N6-(lipoyl)lysine. Enzyme N6-(dihydrolipoyl)lysine + NAD+ <=> Enzyme N6-(lipoyl)lysine + NADH + H+ (R07618, EC 1.8.1.4). Catalysed by dihydrolipoyl dehydrogenase: BHM04_08495, BHM04_05905.

Reaction sequence 2:
1) Glycine + Lipoylprotein <=> [Protein]-S8-aminomethyldihydrolipoyllysine + CO2 (R03425, EC 1.4.4.2). Catalysed by glycine cleavage system P protein (glycine dehydrogenase) subunit 1: BHM04_03105; glycine cleavage system P protein (glycine dehydrogenase) subunit 2: BHM04_03110.
2) [Protein]-S8-aminomethyldihydrolipoyllysine + Tetrahydrofolate <=> Dihydrolipoylprotein + 5,10-Methylenetetrahydrofolate + Ammonia (R04125, EC 2.1.2.10). Catalysed by glycine cleavage system T protein (aminomethyltransferase): BHM04_03100.
3) Dihydrolipoylprotein <=> Lipoylprotein. Dihydrolipoylprotein + NAD+ <=> Lipoylprotein + NADH + H+ (R03815, EC 1.8.1.4). Catalysed by dihydrolipoyl dehydrogenase: BHM04_08495, BHM04_05905.
4) From the substrate of step 2: Glycine + Tetrahydrofolate => Ammonia + 5,10-Methylenetetrahydrofolate. Glycine + Tetrahydrofolate + NAD+ <=> 5,10-Methylenetetrahydrofolate + Ammonia + CO2 + NADH + H+ (R01221, EC 1.4.1.27). Catalysed by glycine cleavage system P protein (glycine dehydrogenase) subunit 1: BHM04_03105; glycine cleavage system P protein (glycine dehydrogenase) subunit 2: BHM04_03110; dihydrolipoyl dehydrogenase: BHM04_08495, BHM04_05905; glycine cleavage system T protein (aminomethyltransferase): BHM04_03100; glycine cleavage system H protein: BHM04_06835.

Reaction sequence 3:
1) Octanoyl-[acp] => [Glycine cleavage system H]-N6-octanoyl-L-lysine. Octanoyl-[acp] + Glycine cleavage system H <=> [Glycine cleavage system H]-N6-octanoyl-L-lysine + Acyl-carrier protein (R12428, EC 2.3.1.181). Catalysed by lipoyl(octanoyl) transferase: BHM04_03120.
2) [Glycine cleavage system H]-N6-octanoyl-L-lysine => Dihydrolipoylprotein. [Glycine cleavage system H]-N6-octanoyl-L-lysine + [Fe-S] cluster scaffold protein carrying a [4Fe-4S]2+ cluster + 2 S-Adenosyl-L-methionine + 2 Reduced [2Fe-2S] ferredoxin + 8 H+ <=> Dihydrolipoylprotein + [Fe-S] cluster scaffold protein + 2 Hydrogen sulfide + 4 Fe2+ + 2 L-Methionine + 2 5'-Deoxyadenosine + 2 Oxidized [2Fe-2S] ferredoxin (R12424, EC 2.8.1.8). Catalysed by lipoyl synthase: BHM04_06750.
3) Dihydrolipoylprotein => Enzyme N6-(dihydrolipoyl)lysine. Dihydrolipoylprotein + Lipoyl-carrier protein E2 <=> Glycine cleavage system H + Enzyme N6-(dihydrolipoyl)lysine (R12432, EC 2.3.1.204). Catalysed by lipoyl-[GcvH]:protein N-lipoyltransferase: BHM04_11565.

Further reactions:
* [Lipoyl-carrier protein E2]-N6-octanoyl-L-lysine => Enzyme N6-(dihydrolipoyl)lysine. [Lipoyl-carrier protein E2]-N6-octanoyl-L-lysine + [Fe-S] cluster scaffold protein carrying a [4Fe-4S]2+ cluster + 2 S-Adenosyl-L-methionine + 2 Reduced [2Fe-2S] ferredoxin + 8 H+ <=> Enzyme N6-(dihydrolipoyl)lysine + [Fe-S] cluster scaffold protein + 2 Hydrogen sulfide + 4 Fe2+ + 2 L-Methionine + 2 5'-Deoxyadenosine + 2 Oxidized [2Fe-2S] ferredoxin (R12423, EC 2.8.1.8). Catalysed by lipoyl synthase: BHM04_06750.
* 2-Oxoglutarate + Thiamin diphosphate => 3-Carboxy-1-hydroxypropyl-ThPP. 2-Oxoglutarate + Thiamin diphosphate <=> 3-Carboxy-1-hydroxypropyl-ThPP + CO2 (R00621, EC 1.2.4.2). Catalysed by 2-oxoglutarate dehydrogenase E1 component: BHM04_03805.
* 3-Carboxy-1-hydroxypropyl-ThPP + Enzyme N6-(lipoyl)lysine <=> [Dihydrolipoyllysine-residue succinyltransferase] S-succinyldihydrolipoyllysine + Thiamin diphosphate (R03316, EC 1.2.4.2). Catalysed by 2-oxoglutarate dehydrogenase E1 component: BHM04_03805.
* [Dihydrolipoyllysine-residue succinyltransferase] S-glutaryldihydrolipoyllysine => Enzyme N6-(dihydrolipoyl)lysine + Glutaryl-CoA. Glutaryl-CoA + Enzyme N6-(dihydrolipoyl)lysine <=> CoA + [Dihydrolipoyllysine-residue succinyltransferase] S-glutaryldihydrolipoyllysine (R02571, EC 2.3.1.61). Catalysed by 2-oxoglutarate dehydrogenase E2 component (dihydrolipoamide succinyltransferase): BHM04_03810.
* [Dihydrolipoyllysine-residue succinyltransferase] S-succinyldihydrolipoyllysine => Succinyl-CoA + Enzyme N6-(dihydrolipoyl)lysine. Succinyl-CoA + Enzyme N6-(dihydrolipoyl)lysine <=> CoA + [Dihydrolipoyllysine-residue succinyltransferase] S-succinyldihydrolipoyllysine (R02570, EC 2.3.1.61). Catalysed by 2-oxoglutarate dehydrogenase E2 component (dihydrolipoamide succinyltransferase): BHM04_03810.
* (R)-Lipoate => Lipoyl-AMP. ATP + (R)-Lipoate <=> Diphosphate + Lipoyl-AMP (R07770, EC 6.3.1.20). Catalysed by lipoate---protein ligase: BHM04_01130.
* Octanoic acid => [Lipoyl-carrier protein E2]-N6-octanoyl-L-lysine. ATP + Octanoic acid + Lipoyl-carrier protein E2 <=> [Lipoyl-carrier protein E2]-N6-octanoyl-L-lysine + AMP + Diphosphate (R12429, EC 6.3.1.20). Catalysed by lipoate---protein ligase: BHM04_01130.
* (R)-Lipoate => Lipoylprotein. ATP + (R)-Lipoate + Glycine cleavage system H <=> Lipoylprotein + AMP + Diphosphate (R12433, EC 6.3.1.20). Catalysed by lipoate---protein ligase: BHM04_01130.
* Dihydrolipoate => Dihydrolipoyl-AMP. ATP + Dihydrolipoate <=> Dihydrolipoyl-AMP + Diphosphate (R12434). Catalysed by lipoate---protein ligase: BHM04_01130.
* (R)-Lipoate => Enzyme N6-(lipoyl)lysine. ATP + (R)-Lipoate + Lipoyl-carrier protein E2 <=> Enzyme N6-(lipoyl)lysine + AMP + Diphosphate (R12449, EC 6.3.1.20). Catalysed by lipoate---protein ligase: BHM04_01130.

The pathway described above: Lipoic acid metabolism - Macrococcus sp. IME1552
KEGG pathway macr00785
Class: Metabolism > Metabolism of cofactors and vitamins

Modules complete in this genome:
* Glycine cleavage system (M00621)
* Pyruvate oxidation, pyruvate => acetyl-CoA (M00307)
* Lipoic acid biosynthesis, animals and bacteria, octanoyl-ACP => dihydrolipoyl-H => dihydrolipoyl-E2 (M00883)
